L-lysine biosynthesis via DAP pathway in Mobilicoccus pelagius NBRC 104925

Class: Amino-acid biosynthesis. Proteins placed by automatic annotation (unreviewed entries).

Sub-pathway: (S)-tetrahydrodipicolinate from L-aspartate
Step 1 of 4: aspartate kinase (EC 2.7.2.4). Genes: ask (MOPEL_060_00570, H5UQY2)
  L-aspartate + ATP = 4-phospho-L-aspartate + ADP [RHEA:23776]
Step 2 of 4: aspartate-semialdehyde dehydrogenase (EC 1.2.1.11). Genes: asd (MOPEL_060_00580, H5UQY3), asd (MOPEL_135_00550, H5UVQ9)
  L-aspartate 4-semialdehyde + phosphate + NADP(+) = 4-phospho-L-aspartate + NADPH + H(+) [RHEA:24284]
Step 3 of 4: 4-hydroxy-tetrahydrodipicolinate synthase (EC 4.3.3.7). Genes: dapA (MOPEL_009_00620, H5UNR4)
  L-aspartate 4-semialdehyde + pyruvate = (2S,4S)-4-hydroxy-2,3,4,5-tetrahydrodipicolinate + H2O + H(+) [RHEA:34171]
Step 4 of 4: 4-hydroxy-tetrahydrodipicolinate reductase (EC 1.17.1.8). Genes: dapB (MOPEL_009_00490, H5UNQ1)
  (S)-2,3,4,5-tetrahydrodipicolinate + NAD(+) + H2O = (2S,4S)-4-hydroxy-2,3,4,5-tetrahydrodipicolinate + NADH + H(+) [RHEA:35323]
  (S)-2,3,4,5-tetrahydrodipicolinate + NADP(+) + H2O = (2S,4S)-4-hydroxy-2,3,4,5-tetrahydrodipicolinate + NADPH + H(+) [RHEA:35331]

Sub-pathway: LL-2,6-diaminopimelate from (S)-tetrahydrodipicolinate (succinylase route)
Step 1 of 3: 2,3,4,5-tetrahydropyridine-2,6-dicarboxylate N-succinyltransferase (EC 2.3.1.117). Genes: dapD (MOPEL_073_00200, H5URM2)
  (S)-2,3,4,5-tetrahydrodipicolinate + succinyl-CoA + H2O = (S)-2-succinylamino-6-oxoheptanedioate + CoA [RHEA:17325]

Sub-pathway: DL-2,6-diaminopimelate from LL-2,6-diaminopimelate
Step 1 of 1: diaminopimelate epimerase (EC 5.1.1.7). Genes: dapF (MOPEL_009_00850, H5UNT6)
  (2S,6S)-2,6-diaminopimelate = meso-2,6-diaminopimelate [RHEA:15393]

Sub-pathway: L-lysine from DL-2,6-diaminopimelate
Step 1 of 1: diaminopimelate decarboxylase (EC 4.1.1.20). Genes: lysA (MOPEL_003_00690, H5UMT7)
  meso-2,6-diaminopimelate + H(+) = L-lysine + CO2 [RHEA:15101]
